Cholesterol metabolism in Casuarius casuarius

Class: Steroid metabolism. Proteins placed by automatic annotation (unreviewed entries).

Member: glucosylceramidase (EC 3.2.1.45); galactosylceramidase (EC 3.2.1.46). Genes: Gba_2 (CASCAS_R02647, A0A7K8NV02)
  a beta-D-glucosyl-(1<->1')-N-acylsphing-4-enine + H2O = an N-acylsphing-4-enine + D-glucose [RHEA:13269]
  cholesteryl 3-beta-D-glucoside + H2O = cholesterol + D-glucose [RHEA:11956]
  a beta-D-glucosyl-(1<->1')-N-acylsphing-4-enine + cholesterol = cholesteryl 3-beta-D-glucoside + an N-acylsphing-4-enine [RHEA:58264]
  a beta-D-galactosyl-(1<->1')-N-acylsphing-4-enine + H2O = D-galactose + an N-acylsphing-4-enine [RHEA:14297]
  1-(beta-D-galactosyl)-N-dodecanoylsphing-4-enine + cholesterol = cholesteryl 3-beta-D-galactoside + N-dodecanoylsphing-4-enine [RHEA:70255]
  beta-D-glucosyl-N-(9Z-octadecenoyl)-sphing-4E-enine + cholesterol = N-(9Z-octadecenoyl)-sphing-4-enine + cholesteryl 3-beta-D-glucoside [RHEA:58324]
  a beta-D-galactosyl-(1<->1')-N-acylsphing-4-enine + cholesterol = cholesteryl 3-beta-D-galactoside + an N-acylsphing-4-enine [RHEA:70235]
  beta-D-glucosyl-N-dodecanoylsphing-4-enine + cholesterol = N-dodecanoylsphing-4-enine + cholesteryl 3-beta-D-glucoside [RHEA:70307]
  beta-D-glucosyl-N-octanoylsphing-4E-enine + cholesterol = N-octanoylsphing-4-enine + cholesteryl 3-beta-D-glucoside [RHEA:70303]
  beta-D-glucosyl-(1<->1')-N-(15Z-tetracosenoyl)-sphing-4-enine + cholesterol = N-(15Z-tetracosenoyl)-sphing-4-enine + cholesteryl 3-beta-D-glucoside [RHEA:70315]
  a beta-D-xylosyl-(1<->1')-N-acylsphing-4-enine + cholesterol = cholesteryl 3-beta-D-xyloside + an N-acylsphing-4-enine [RHEA:70239]
  beta-D-glucosyl-(1<->1)-N-octadecanoylsphing-4-enine + cholesterol = cholesteryl 3-beta-D-glucoside + N-octadecanoylsphing-4-enine [RHEA:70311]
  beta-D-xylosyl-(1<->1')-N-(9Z-octadecenoyl)-sphing-4-enine + cholesterol = cholesteryl 3-beta-D-xyloside + N-(9Z-octadecenoyl)-sphing-4-enine [RHEA:70251]
Member: glucosylceramidase (EC 3.2.1.45); galactosylceramidase (EC 3.2.1.46). Genes: Gba_3 (CASCAS_R08717, A0A7K8NXX6)
  a beta-D-glucosyl-(1<->1')-N-acylsphing-4-enine + H2O = an N-acylsphing-4-enine + D-glucose [RHEA:13269]
  a beta-D-glucosyl-(1<->1')-N-acylsphing-4-enine + cholesterol = cholesteryl 3-beta-D-glucoside + an N-acylsphing-4-enine [RHEA:58264]
  a beta-D-galactosyl-(1<->1')-N-acylsphing-4-enine + H2O = D-galactose + an N-acylsphing-4-enine [RHEA:14297]
  cholesteryl 3-beta-D-glucoside + H2O = cholesterol + D-glucose [RHEA:11956]
  1-(beta-D-galactosyl)-N-dodecanoylsphing-4-enine + cholesterol = cholesteryl 3-beta-D-galactoside + N-dodecanoylsphing-4-enine [RHEA:70255]
  a beta-D-galactosyl-(1<->1')-N-acylsphing-4-enine + cholesterol = cholesteryl 3-beta-D-galactoside + an N-acylsphing-4-enine [RHEA:70235]
  beta-D-glucosyl-N-(9Z-octadecenoyl)-sphing-4E-enine + cholesterol = N-(9Z-octadecenoyl)-sphing-4-enine + cholesteryl 3-beta-D-glucoside [RHEA:58324]
  beta-D-glucosyl-N-octanoylsphing-4E-enine + cholesterol = N-octanoylsphing-4-enine + cholesteryl 3-beta-D-glucoside [RHEA:70303]
  beta-D-glucosyl-(1<->1')-N-(15Z-tetracosenoyl)-sphing-4-enine + cholesterol = N-(15Z-tetracosenoyl)-sphing-4-enine + cholesteryl 3-beta-D-glucoside [RHEA:70315]
  a beta-D-xylosyl-(1<->1')-N-acylsphing-4-enine + cholesterol = cholesteryl 3-beta-D-xyloside + an N-acylsphing-4-enine [RHEA:70239]
  beta-D-glucosyl-N-dodecanoylsphing-4-enine + cholesterol = N-dodecanoylsphing-4-enine + cholesteryl 3-beta-D-glucoside [RHEA:70307]
  beta-D-xylosyl-(1<->1')-N-(9Z-octadecenoyl)-sphing-4-enine + cholesterol = cholesteryl 3-beta-D-xyloside + N-(9Z-octadecenoyl)-sphing-4-enine [RHEA:70251]
  beta-D-glucosyl-(1<->1)-N-octadecanoylsphing-4-enine + cholesterol = cholesteryl 3-beta-D-glucoside + N-octadecanoylsphing-4-enine [RHEA:70311]
Member: galactosylceramidase (EC 3.2.1.46); glucosylceramidase (EC 3.2.1.45). Genes: Gba_4 (CASCAS_R08718, A0A7K8NZB4)
  a beta-D-galactosyl-(1<->1')-N-acylsphing-4-enine + H2O = D-galactose + an N-acylsphing-4-enine [RHEA:14297]
  cholesteryl 3-beta-D-glucoside + H2O = cholesterol + D-glucose [RHEA:11956]
  a beta-D-glucosyl-(1<->1')-N-acylsphing-4-enine + H2O = an N-acylsphing-4-enine + D-glucose [RHEA:13269]
  a beta-D-galactosyl-(1<->1')-N-acylsphing-4-enine + cholesterol = cholesteryl 3-beta-D-galactoside + an N-acylsphing-4-enine [RHEA:70235]
  1-(beta-D-galactosyl)-N-dodecanoylsphing-4-enine + cholesterol = cholesteryl 3-beta-D-galactoside + N-dodecanoylsphing-4-enine [RHEA:70255]
  a beta-D-glucosyl-(1<->1')-N-acylsphing-4-enine + cholesterol = cholesteryl 3-beta-D-glucoside + an N-acylsphing-4-enine [RHEA:58264]
  beta-D-glucosyl-N-(9Z-octadecenoyl)-sphing-4E-enine + cholesterol = N-(9Z-octadecenoyl)-sphing-4-enine + cholesteryl 3-beta-D-glucoside [RHEA:58324]
  beta-D-glucosyl-(1<->1)-N-octadecanoylsphing-4-enine + cholesterol = cholesteryl 3-beta-D-glucoside + N-octadecanoylsphing-4-enine [RHEA:70311]
  beta-D-glucosyl-N-dodecanoylsphing-4-enine + cholesterol = N-dodecanoylsphing-4-enine + cholesteryl 3-beta-D-glucoside [RHEA:70307]
  a beta-D-xylosyl-(1<->1')-N-acylsphing-4-enine + cholesterol = cholesteryl 3-beta-D-xyloside + an N-acylsphing-4-enine [RHEA:70239]
  beta-D-xylosyl-(1<->1')-N-(9Z-octadecenoyl)-sphing-4-enine + cholesterol = cholesteryl 3-beta-D-xyloside + N-(9Z-octadecenoyl)-sphing-4-enine [RHEA:70251]
  beta-D-glucosyl-N-octanoylsphing-4E-enine + cholesterol = N-octanoylsphing-4-enine + cholesteryl 3-beta-D-glucoside [RHEA:70303]
  beta-D-glucosyl-(1<->1')-N-(15Z-tetracosenoyl)-sphing-4-enine + cholesterol = N-(15Z-tetracosenoyl)-sphing-4-enine + cholesteryl 3-beta-D-glucoside [RHEA:70315]
Member: adrenodoxin-NADP(+) reductase (EC 1.18.1.6). Genes: Fdxr (CASCAS_R07668, A0A7K8N6C3)
  2 reduced [adrenodoxin] + NADP(+) + H(+) = 2 oxidized [adrenodoxin] + NADPH [RHEA:42312]
Member: galactosylceramidase (EC 3.2.1.46); glucosylceramidase (EC 3.2.1.45). Genes: Gba_1 (CASCAS_R02646, A0A7K8NV67)
  beta-D-glucosyl-N-(9Z-octadecenoyl)-sphing-4E-enine + cholesterol = N-(9Z-octadecenoyl)-sphing-4-enine + cholesteryl 3-beta-D-glucoside [RHEA:58324]
  cholesteryl 3-beta-D-glucoside + H2O = cholesterol + D-glucose [RHEA:11956]
  a beta-D-galactosyl-(1<->1')-N-acylsphing-4-enine + H2O = D-galactose + an N-acylsphing-4-enine [RHEA:14297]
  a beta-D-glucosyl-(1<->1')-N-acylsphing-4-enine + cholesterol = cholesteryl 3-beta-D-glucoside + an N-acylsphing-4-enine [RHEA:58264]
  a beta-D-glucosyl-(1<->1')-N-acylsphing-4-enine + H2O = an N-acylsphing-4-enine + D-glucose [RHEA:13269]
  a beta-D-galactosyl-(1<->1')-N-acylsphing-4-enine + cholesterol = cholesteryl 3-beta-D-galactoside + an N-acylsphing-4-enine [RHEA:70235]
  1-(beta-D-galactosyl)-N-dodecanoylsphing-4-enine + cholesterol = cholesteryl 3-beta-D-galactoside + N-dodecanoylsphing-4-enine [RHEA:70255]
  beta-D-glucosyl-N-dodecanoylsphing-4-enine + cholesterol = N-dodecanoylsphing-4-enine + cholesteryl 3-beta-D-glucoside [RHEA:70307]
  a beta-D-xylosyl-(1<->1')-N-acylsphing-4-enine + cholesterol = cholesteryl 3-beta-D-xyloside + an N-acylsphing-4-enine [RHEA:70239]
  beta-D-glucosyl-N-octanoylsphing-4E-enine + cholesterol = N-octanoylsphing-4-enine + cholesteryl 3-beta-D-glucoside [RHEA:70303]
  beta-D-glucosyl-(1<->1')-N-(15Z-tetracosenoyl)-sphing-4-enine + cholesterol = N-(15Z-tetracosenoyl)-sphing-4-enine + cholesteryl 3-beta-D-glucoside [RHEA:70315]
  beta-D-xylosyl-(1<->1')-N-(9Z-octadecenoyl)-sphing-4-enine + cholesterol = cholesteryl 3-beta-D-xyloside + N-(9Z-octadecenoyl)-sphing-4-enine [RHEA:70251]
  beta-D-glucosyl-(1<->1)-N-octadecanoylsphing-4-enine + cholesterol = cholesteryl 3-beta-D-glucoside + N-octadecanoylsphing-4-enine [RHEA:70311]
Member: glucosylceramidase (EC 3.2.1.45); galactosylceramidase (EC 3.2.1.46). Genes: Gba_0 (CASCAS_R02643, A0A7K8NUT7)
  beta-D-glucosyl-N-(9Z-octadecenoyl)-sphing-4E-enine + cholesterol = N-(9Z-octadecenoyl)-sphing-4-enine + cholesteryl 3-beta-D-glucoside [RHEA:58324]
  a beta-D-glucosyl-(1<->1')-N-acylsphing-4-enine + cholesterol = cholesteryl 3-beta-D-glucoside + an N-acylsphing-4-enine [RHEA:58264]
  cholesteryl 3-beta-D-glucoside + H2O = cholesterol + D-glucose [RHEA:11956]
  a beta-D-glucosyl-(1<->1')-N-acylsphing-4-enine + H2O = an N-acylsphing-4-enine + D-glucose [RHEA:13269]
  a beta-D-galactosyl-(1<->1')-N-acylsphing-4-enine + cholesterol = cholesteryl 3-beta-D-galactoside + an N-acylsphing-4-enine [RHEA:70235]
  1-(beta-D-galactosyl)-N-dodecanoylsphing-4-enine + cholesterol = cholesteryl 3-beta-D-galactoside + N-dodecanoylsphing-4-enine [RHEA:70255]
  a beta-D-galactosyl-(1<->1')-N-acylsphing-4-enine + H2O = D-galactose + an N-acylsphing-4-enine [RHEA:14297]
  beta-D-glucosyl-N-octanoylsphing-4E-enine + cholesterol = N-octanoylsphing-4-enine + cholesteryl 3-beta-D-glucoside [RHEA:70303]
  beta-D-glucosyl-(1<->1')-N-(15Z-tetracosenoyl)-sphing-4-enine + cholesterol = N-(15Z-tetracosenoyl)-sphing-4-enine + cholesteryl 3-beta-D-glucoside [RHEA:70315]
  a beta-D-xylosyl-(1<->1')-N-acylsphing-4-enine + cholesterol = cholesteryl 3-beta-D-xyloside + an N-acylsphing-4-enine [RHEA:70239]
  beta-D-glucosyl-N-dodecanoylsphing-4-enine + cholesterol = N-dodecanoylsphing-4-enine + cholesteryl 3-beta-D-glucoside [RHEA:70307]
  beta-D-glucosyl-(1<->1)-N-octadecanoylsphing-4-enine + cholesterol = cholesteryl 3-beta-D-glucoside + N-octadecanoylsphing-4-enine [RHEA:70311]
  beta-D-xylosyl-(1<->1')-N-(9Z-octadecenoyl)-sphing-4-enine + cholesterol = cholesteryl 3-beta-D-xyloside + N-(9Z-octadecenoyl)-sphing-4-enine [RHEA:70251]
